Pathway: Neutrophil extracellular trap formation - Sorex araneus (European shrew)
KEGG pathway sara04613
Organism: Sorex araneus (European shrew) (Eukaryotes > Animals > Mammals > Eulipotyphla)
Projected from a reference pathway through KEGG orthologs, so not all of it need apply to this organism.
Class: Organismal Systems > Immune system

Neutrophils play a central role in innate immune defense. One of the mechanisms of neutrophil action is the formation of neutrophil extracellular traps (NETs), the extracellular structures composed of chromatin coated with histones, proteases and granular and cytosolic proteins that help catch and kill microorganisms. NETs are formed by a process known as "NETosis" that can be triggered by microorganisms and endogenous stimuli, such as damage-associated molecular patterns and immune complexes, and involves activation in most cases of nicotinamide adenine dinucleotide phosphate (NADPH)-oxidase, which produces reactive oxygen species (ROS). Recent study has reported that there are two different mechanisms of NETosis, including a lytic NETosis and a vital NETosis. Lytic NETosis begins with nuclear delobulation and the disassembly of the nuclear envelope and continues with loss of cellular polarization, chromatin decondensation and plasma membrane rupture. Vital NETosis can occur independently of cell death and involves the secreted expulsion of nuclear chromatin that is accompanied by the release of granule proteins through degranulation.

## Interactions and regulation (reference wiring, genes placed by orthology)
FCGR3A activates SYK.
SYK activates MAP3K7.
MAP3K7 activates MAP2K1/MAP2K2 by phosphorylation.
MAP2K1/MAP2K2 activates MAPK1/MAPK3/101541587 [ERK] by phosphorylation.
MAPK1/MAPK3/101541587 [ERK] indirectly activates the complex of CYBB + 101540075 [CYBA] + NCF1 + NCF2 + RAC1/RAC2 + NCF4.
The complex of CYBB + 101540075 [CYBA] + NCF1 + NCF2 + RAC1/RAC2 + NCF4 activates Hydrogen peroxide/Superoxide.
RAF1 activates MAP2K1/MAP2K2 by phosphorylation.
TLR7/TLR8 indirectly activates the complex of CYBB + 101540075 [CYBA] + NCF1 + NCF2 + RAC1/RAC2 + NCF4.
12-O-Tetradecanoylphorbol 13-acetate indirectly activates PRKCA/PRKCB/PRKCG.
PRKCA/PRKCB/PRKCG activates ATG7.
PRKCA/PRKCB/PRKCG indirectly activates the complex of CYBB + 101540075 [CYBA] + NCF1 + NCF2 + RAC1/RAC2 + NCF4.
SRC activates ITGAM/ITGB2, ITGAL/ITGB2, CLEC7A, ITGAM and C5AR1.
CLEC7A binds SYK.
SYK activates PLCB4 group (PLCB4, PLCB1, PLCB2, PLCB3, PLCG1, PLCG2) and PIK3CB group (PIK3CB, PIK3CD, PIK3CA, PIK3R2, PIK3R1, PIK3R3).
SYK indirectly activates MAPK1/MAPK3/101541587 [ERK].
PLCB4 group activates Diacylglycerol and D-myo-Inositol 1,4,5-trisphosphate.
Diacylglycerol activates PRKCA/PRKCB/PRKCG.
PIK3CB group activates Phosphatidylinositol-3,4,5-trisphosphate.
Phosphatidylinositol-3,4,5-trisphosphate activates AKT1/AKT3/AKT2 and NFKB1/RELA.
AKT1/AKT3/AKT2 indirectly activates MTOR.
MTOR indirectly activates ATG7.
ITGAL/ITGB2 binds SYK.
ITGAM/ITGB2 binds SYK.
C5AR1 binds SYK.
C5AR1 indirectly activates Calcium cation.
Calcium cation indirectly activates PADI4.
PADI4 changes state to PADI4.
ITGAM binds SYK.
ITGAM indirectly activates Calcium cation.
VDAC1 group (VDAC1, VDAC2, VDAC3, SLC25A4, SLC25A6, SLC25A5, SLC25A31, PPIF) indirectly activates Hydrogen peroxide/Superoxide.
MPO changes state to MPO.
beta-D-Glucan activates ITGAM/ITGB2 and ITGAL/ITGB2.
beta-D-Glucan activates CLEC7A.
Mannan activates ITGAM/ITGB2 and ITGAL/ITGB2.
Formylmethionyl-leucyl-phenylalanine methyl ester activates FPR2.
FPR2 indirectly activates PLCB4 group and PIK3CB group.
C3/101550987 [C3] activates ITGAM.
C5 activates C5AR1.
Lipopolysaccharide activates TLR2 and TLR4.
TLR4 indirectly activates MAPK14 group (MAPK14, MAPK13, MAPK12, MAPK11).
TLR2 indirectly activates MAPK1/MAPK3/101541587 [ERK].
The complex of ITGA2B + ITGB3 binds FGA group (FGA, FGB, FGG, 101541071 [FGG]).
FGA group binds ITGAM/ITGB2.
HMGB1/101545376 [HMGB1] activates TLR2 and TLR4.
VWF binds ITGAM/ITGB2.
105942813 [CASP4] activates GSDMD.
SELP activates SELPLG.
HMGB1/101545376 [HMGB1] activates AGER.
101552446 [CASP1] activates GSDMD.

## Genes
PIK3CB (101542917): phosphatidylinositol 4,5-bisphosphate 3-kinase catalytic subunit beta isoform isoform X1 [K00922; EC 2.7.1.153]
PIK3CD (101548304): phosphatidylinositol 4,5-bisphosphate 3-kinase catalytic subunit delta isoform [K00922; EC 2.7.1.153]
PIK3CA (101556597): phosphatidylinositol 4,5-bisphosphate 3-kinase catalytic subunit alpha isoform [K00922; EC 2.7.1.153]
PLCG1 (101545860): 1-phosphatidylinositol 4,5-bisphosphate phosphodiesterase gamma-1 isoform X2 [K01116; EC 3.1.4.11]
CTSG (101552187): cathepsin G [K01319; EC 3.4.21.20]
101552446: caspase-1-like [K01370; EC 3.4.22.36]
NFKB1 (101549580): nuclear factor NF-kappa-B p105 subunit [K02580]
PIK3R2 (101540938): phosphatidylinositol 3-kinase regulatory subunit beta [K02649]
PIK3R1 (101541868): phosphatidylinositol 3-kinase regulatory subunit alpha isoform X1 [K02649]
PIK3R3 (101547106): phosphatidylinositol 3-kinase regulatory subunit gamma isoform X1 [K02649]
PRKCA (101551961): protein kinase C alpha type [K02677; EC 2.7.11.13]
VWF (101540741): von Willebrand factor [K03900]
FGA (101541333): fibrinogen alpha chain [K03903]
FGB (101541948): fibrinogen beta chain [K03904]
101541071: fibrinogen gamma chain-like [K03905]
FGG (101541690): fibrinogen gamma chain [K03905]
C3 (101550718): complement C3 [K03990]
101550987: complement C3-like [K03990]
C5 (101558268): complement C5 [K03994]
C5AR1 (101557429): C5a anaphylatoxin chemotactic receptor 1 [K04010]
FPR2 (101555058): formyl peptide receptor-like [K04173]
RAF1 (101545329): RAF proto-oncogene serine/threonine-protein kinase isoform X1 [K04366; EC 2.7.11.1]
MAP2K1 (101550720): dual specificity mitogen-activated protein kinase kinase 1 [K04368; EC 2.7.12.2]
MAP2K2 (101555057): dual specificity mitogen-activated protein kinase kinase 2 [K04369; EC 2.7.12.2]
101541587: mitogen-activated protein kinase 1-like [K04371; EC 2.7.11.24]
MAPK1 (101545848): mitogen-activated protein kinase 1 isoform X1 [K04371; EC 2.7.11.24]
MAPK3 (101559341): mitogen-activated protein kinase 3 isoform X1 [K04371; EC 2.7.11.24]
RAC1 (101557373): ras-related C3 botulinum toxin substrate 1 [K04392]
105942813: caspase-13-like [K04394; EC 3.4.22.57, 3.4.22.64]
MAP3K7 (101546102): mitogen-activated protein kinase kinase kinase 7 isoform X1 [K04427; EC 2.7.11.25]
MAPK14 (101536977): mitogen-activated protein kinase 14 isoform X1 [K04441; EC 2.7.11.24]
MAPK13 (101537598): mitogen-activated protein kinase 13 [K04441; EC 2.7.11.24]
MAPK12 (101545321): mitogen-activated protein kinase 12 [K04441; EC 2.7.11.24]
MAPK11 (101554044): mitogen-activated protein kinase 11 [K04441; EC 2.7.11.24]
AKT1 (101543096): RAC-alpha serine/threonine-protein kinase isoform X1 [K04456; EC 2.7.11.1]
AKT3 (101543371): RAC-gamma serine/threonine-protein kinase isoform X1 [K04456; EC 2.7.11.1]
AKT2 (101559009): RAC-beta serine/threonine-protein kinase isoform X2 [K04456; EC 2.7.11.1]
RELA (101543163): transcription factor p65 [K04735]
CLCN3 (101543123): chloride channel 3/4/5 [K05012]
CLCN5 (101550144): chloride channel 3/4/5 [K05012]
CLCN4 (101552555): chloride channel 3/4/5 [K05012]
TLR7 (101555293): toll-like receptor 7 [K05404]
ACTB (101544993): actin, cytoplasmic 1 isoform X1 [K05692]
101545833: actin, cytoplasmic 2-like [K05692]
101548998: actin-5C-like [K05692]
ACTG1 (101557116): actin, cytoplasmic 2 [K05692]
SRC (101559065): proto-oncogene tyrosine-protein kinase Src isoform X2 [K05704; EC 2.7.10.2]
ITGAL (101541898): integrin alpha-L [K05718]
SYK (101551795): tyrosine-protein kinase SYK isoform X1 [K05855; EC 2.7.10.2]
PLCB4 (101546811): 1-phosphatidylinositol 4,5-bisphosphate phosphodiesterase beta-4 isoform X1 [K05858; EC 3.1.4.11]
PLCB1 (101547690): 1-phosphatidylinositol 4,5-bisphosphate phosphodiesterase beta-1 isoform X1 [K05858; EC 3.1.4.11]
PLCB2 (101551223): 1-phosphatidylinositol 4,5-bisphosphate phosphodiesterase beta-2 [K05858; EC 3.1.4.11]
PLCB3 (101559179): 1-phosphatidylinositol 4,5-bisphosphate phosphodiesterase beta-3 [K05858; EC 3.1.4.11]
PLCG2 (101554088): LOW QUALITY PROTEIN: 1-phosphatidylinositol 4,5-bisphosphate phosphodiesterase gamma-2 [K05859; EC 3.1.4.11]
VDAC1 (101557440): voltage-dependent anion-selective channel protein 1 [K05862]
SLC25A4 (101538265): ADP/ATP translocase 1 [K05863]
SLC25A6 (101543714): solute carrier family 25 (mitochondrial adenine nucleotide translocator), member 4/5/6/31 [K05863]
SLC25A5 (101553449): ADP/ATP translocase 2 [K05863]
SLC25A31 (101554026): ADP/ATP translocase 4 [K05863]
101538240: histone deacetylase 1/2 [K06067; EC 3.5.1.98]
HDAC2 (101538340): histone deacetylase 2 [K06067; EC 3.5.1.98]
HDAC1 (101555781): histone deacetylase 1 [K06067; EC 3.5.1.98]
GP1BA (101547299): platelet glycoprotein Ib alpha chain [K06261]
ITGAM (101550876): integrin alpha-M [K06461]
FCGR3A (101553968): low affinity immunoglobulin gamma Fc region receptor III-like [K06463]
ITGB2 (101539217): integrin beta-2 [K06464]
ITGA2B (101552061): integrin alpha-IIb [K06476]
ITGB3 (101558008): integrin beta-3 [K06493]
SELP (101541271): P-selectin [K06496]
SELPLG (101545250): P-selectin glycoprotein ligand 1 [K06544]
101546778: LOW QUALITY PROTEIN: putative V-set and immunoglobulin domain-containing-like protein IGHV4OR15-8 [K06856]
101553484: LOW QUALITY PROTEIN: uncharacterized protein LOC101553484 [K06856]
101557492: uncharacterized protein LOC101557492 [K06856]
MTOR (101554656): LOW QUALITY PROTEIN: serine/threonine-protein kinase mTOR [K07203; EC 2.7.11.1]
RAC2 (101555118): ras-related C3 botulinum toxin substrate 2 [K07860]
101540075: cytochrome b-245 light chain [K08009]
NCF2 (101547168): neutrophil cytosol factor 2 [K08010]
NCF1 (101546517): neutrophil cytosol factor 1 [K08011]
NCF4 (101554314): neutrophil cytosol factor 4 [K08012]
ATG7 (101558628): ubiquitin-like modifier-activating enzyme ATG7 [K08337]
PPIF (101538826): peptidyl-prolyl cis-trans isomerase F, mitochondrial [K09565; EC 5.2.1.8]
AQP9 (101538062): aquaporin-9 [K09877]
CLEC7A (101553655): C-type lectin domain family 7 member A [K10074]
TLR2 (101542483): toll-like receptor 2 [K10159]
TLR4 (101548691): toll-like receptor 4 [K10160]
TLR8 (101555560): toll-like receptor 8 [K10170]
MPO (101554218): myeloperoxidase [K10789; EC 1.11.2.2]
HMGB1 (101543730): high mobility group protein B1 [K10802]
101545376: high mobility group protein B1 [K10802]
101536990: histone H2A.V [K11251]
101537522: histone H2A type 1 [K11251]
101537829: core histone macro-H2A.1 isoform X1 [K11251]
101538058: histone H2A type 1-D [K11251]
101542408: histone H2A.J [K11251]
101542692: core histone macro-H2A.2 isoform X2 [K11251]
101547022: histone H2A type 1-D-like [K11251]
101547095: histone H2A type 2-C [K11251]
101547624: histone H2A type 2-B [K11251]
101548096: histone H2A type 1-D [K11251]
101548634: histone H2A type 1-D [K11251]
101549433: histone H2A type 1-D [K11251]
101551732: histone H2AX [K11251]
101554328: histone H2A type 1-A-like [K11251]
101555134: histone H2A type 1-H-like [K11251]
101555392: histone H2A type 3 [K11251]
105942880: histone H2A-Bbd type 2/3 [K11251]
101536996: histone H2B type 1-M [K11252]
101537793: histone H2B type 1-B [K11252]
101538720: histone H2B subacrosomal variant-like [K11252]
101539046: histone H2B type 1-J-like [K11252]
101545572: late histone H2B.L4 [K11252]
101546841: histone H2B type 2-E [K11252]
101547284: histone H2B type 1 [K11252]
101547359: histone H2B type 2-E [K11252]
101548366: histone H2B type 1 [K11252]
101549698: histone H2B type 1-J [K11252]
101553800: histone H2B type 1-J-like [K11252]
101554592: histone H2B type 1-A-like [K11252]
101554730: late histone H2B.L4-like [K11252]
101554861: histone H2B type 1-A [K11252]
101555650: histone H2B type 3-B [K11252]
101555906: histone H2B type 3-B [K11252]
101558567: histone H2B type 1 [K11252]
H3F3A (101537810): histone H3.3 [K11253]
101538318: histone H3.2-like isoform X1 [K11253]
101538591: histone H3.1 [K11253]
101539865: histone H3-like [K11253]
101540326: uncharacterized protein LOC101540326 [K11253]
101540440: histone H3.3-like [K11253]
101545394: histone H3.3-like [K11253]
101546056: histone H3-like [K11253]
101546773: uncharacterized protein LOC101546773 [K11253]
101547887: histone H3.3-like [K11253]
101548139: histone H3-like [K11253]
101548379: histone H3.3-like [K11253]
101551114: histone H3.1-like [K11253]
101551775: histone H3.1-like [K11253]
101553992: histone H3.3-like [K11253]
101555617: uncharacterized protein LOC101555617 [K11253]
H3F3B (101557733): histone H3.3 [K11253]
101558298: LOW QUALITY PROTEIN: uncharacterized protein LOC101558298 [K11253]
105942823: histone H3-like [K11253]
105942945: histone H3.3-like [K11253]
105943484: histone H3.3-like [K11253]
105943485: histone H3.1-like [K11253]
101547553: histone H4 [K11254]
HAT1 (101556843): histone acetyltransferase 1 [K11303; EC 2.3.1.48]
HDAC3 (101550243): histone deacetylase 3 [K11404; EC 3.5.1.98]
HDAC5 (101542639): histone deacetylase 4/5 [K11406; EC 3.5.1.98]
HDAC4 (101556842): histone deacetylase 4/5 [K11406; EC 3.5.1.98]
HDAC6 (101543916): histone deacetylase 6 [K11407; EC 3.5.1.98]
HDAC7 (101539599): histone deacetylase 7 [K11408; EC 3.5.1.98]
HDAC9 (101550915): histone deacetylase 9 [K11409; EC 3.5.1.98]
HDAC11 (101558262): histone deacetylase 11 [K11418; EC 3.5.1.98]
CAMP (101541277): cathelicidin antimicrobial peptide [K13916]
VDAC2 (101553627): voltage-dependent anion-selective channel protein 2 isoform X1 [K15040]
VDAC3 (101539505): voltage-dependent anion-selective channel protein 3 isoform X1 [K15041]
HDAC10 (101545061): histone deacetylase 10 [K18671; EC 3.5.1.98]
PRKCB (101547658): protein kinase C beta type isoform X2 [K19662; EC 2.7.11.13]
PRKCG (101539279): protein kinase C gamma type isoform X1 [K19663; EC 2.7.11.13]
AGER (101545016): advanced glycosylation end product-specific receptor isoform X3 [K19722]
GSDMD (101546147): gasdermin-D [K20917]
CYBB (101542682): cytochrome b-245 heavy chain isoform X1 [K21421; EC 1.-.-.-]
AZU1 (101553185): azurocidin [K24665]
PADI4 (101541234): protein-arginine deiminase 4 [K24669; EC 3.5.3.15]
